# ganglioneuroblastoma

Organism: Mus musculus
Source: Rat Genome Database disease ontology annotations
Evidence codes: ISO sequence orthology

A moderately malignant neoplasm composed of primitive neuroectodermal cells dispersed in myxomatous or fibrous stroma intermixed with mature ganglion cells. It may undergo transformation into a neuroblastoma. It arises from the sympathetic trunk or less frequently from the adrenal medulla, cerebral cortex, and other locations. Cervical ganglioneuroblastomas may be associated with HORNER SYNDROME and the tumor may occasionally secrete vasoactive intestinal peptide, resulting in chronic diarrhea.

Genes annotated directly (1):
- Atrx (ATRX, chromatin remodeler): ISO from ClinVar PMID:35101336

Further genes annotated to more specific terms (2):
Alk, Phox2b

Identifier: DOID:4163
Synonyms: ganglioneuroblastomas
Parent terms: is a neuroblastoma
Child terms with annotated genes: nodular ganglioneuroblastoma (1); Hirschsprung Disease Ganglioneuroblastoma (1)
